L-lysine biosynthesis via AAA pathway in Nitrosopumilus cobalaminigenes

Class: Amino-acid biosynthesis. Proteins placed by automatic annotation (unreviewed entries).

Sub-pathway: L-lysine from L-alpha-aminoadipate (Thermus route)
Step 2 of 5: [amino-group carrier protein]-L-2-aminoadipate 6-kinase (EC 2.7.2.17); [amino-group carrier protein]-L-glutamate 6-kinase (EC 2.7.2.19). Genes: argB (C5F47_06950, A0A7D5R8I3)
  [amino-group carrier protein]-C-terminal-N-(1,4-dicarboxybutan-1-yl)-L-glutamine + ATP = [amino-group carrier protein]-C-terminal-N-(1-carboxy-5-phosphooxy-5-oxopentan-1-yl)-L-glutamine + ADP [RHEA:41944]
  [amino-group carrier protein]-C-terminal-gamma-(L-glutamyl)-L-glutamate + ATP = [amino-group carrier protein]-C-terminal-gamma-(5-phospho-L-glutamyl)-L-glutamate + ADP [RHEA:52632]
Step 3 of 5: [amino-group carrier protein]-6-phospho-L-2-aminoadipate reductase (EC 1.2.1.103); [amino-group carrier protein]-5-phospho-L-glutamate reductase (EC 1.2.1.106). Genes: lysY (C5F47_06945, A0A7D5QZE3)
  [amino-group carrier protein]-C-terminal-N-(1-carboxy-5-oxopentan-1-yl)-L-glutamine + phosphate + NADP(+) = [amino-group carrier protein]-C-terminal-N-(1-carboxy-5-phosphooxy-5-oxopentan-1-yl)-L-glutamine + NADPH + H(+) [RHEA:41948]
  [amino-group carrier protein]-C-terminal-gamma-(L-glutamyl-5-semialdehyde)-L-glutamate + phosphate + NADP(+) = [amino-group carrier protein]-C-terminal-gamma-(5-phospho-L-glutamyl)-L-glutamate + NADPH + H(+) [RHEA:52668]
Step 4 of 5: [amino group carrier protein]-gamma-(L-lysyl)-L-glutamate aminotransferase (EC 2.6.1.118); [amino-group carrier protein]-gamma-(L-ornithyl)-L-glutamate aminotransferase (EC 2.6.1.124). Genes: lysJ (C5F47_06955, A0A7D5R774)
  [amino-group carrier protein]-C-terminal-gamma-(L-lysyl)-L-glutamate + 2-oxoglutarate = [amino-group carrier protein]-C-terminal-N-(1-carboxy-5-oxopentan-1-yl)-L-glutamine + L-glutamate [RHEA:41952]
  [amino-group carrier protein]-C-terminal-gamma-(L-ornithyl)-L-glutamate + 2-oxoglutarate = [amino-group carrier protein]-C-terminal-gamma-(L-glutamyl-5-semialdehyde)-L-glutamate + L-glutamate [RHEA:52672]
Step 5 of 5: [amino group carrier protein]-lysine hydrolase (EC 3.5.1.130); [amino group carrier protein]-ornithine hydrolase (EC 3.5.1.132). Genes: lysK (C5F47_06980, A0A7D5LZU9)
  [amino-group carrier protein]-C-terminal-gamma-(L-lysyl)-L-glutamate + H2O = [amino-group carrier protein]-C-terminal-L-glutamate + L-lysine [RHEA:48684]
  [amino-group carrier protein]-C-terminal-gamma-(L-ornithyl)-L-glutamate + H2O = [amino-group carrier protein]-C-terminal-L-glutamate + L-ornithine [RHEA:52676]
